One subsystem of Path2Models BMID000000141080, a genome-scale metabolic model of Picrophilus torridus (strain ATCC 700027 / DSM 9790 / JCM 10055 / NBRC 100828): 2 reactions and 5 genes.
The model assigns no subsystems; reactions are grouped by the KEGG pathway of their KEGG reaction, so a group may be only a fragment of its pathway. Arrows are two-way because the pipeline did not curate directions.

1. Pyridoxal 5-phosphate synthase, EC 4.3.3.6
   H(+) + pyridoxal 5'-phosphate + 3 H2O + L-glutamate + phosphate ⇌ D-ribulose 5-phosphate(2-) + L-glutamine zwitterion + D-glyceraldehyde 3-phosphate  (intracellular)
   Genes: PTO0504 or PTO0279

2. O-Phospho-4-hydroxy-L-threonine phospho-lyase (adding water), EC 4.2.3.1
   H2O + 4-(phosphonooxy)-L-threonine ⇌ 4-hydroxy-L-threonine + phosphate  (intracellular)
   Genes: PTO0418 or PTO0564 or PTO1040

Genes: PTO0504, PTO0279, PTO0418, PTO0564, PTO1040

Subsystem: Vitamin B6 metabolism